A KEGG organism pathway
Organism: Chryseobacterium bernardetii (Prokaryotes > Bacteria > Bacteroidota > Chryseobacterium)
Genes are placed on KEGG's reference pathway by orthology. The organism may not use every step.

Reactions
  4-Methylbenzyl alcohol => p-Tolualdehyde. 4-Methylbenzyl alcohol + NAD+ <=> p-Tolualdehyde + NADH + H+ (R05282, EC 1.1.1.90). Catalysed by aryl-alcohol dehydrogenase: EG339_01550.
  2-Methylbenzyl alcohol => 2-Methylbenzaldehyde. 2-Methylbenzyl alcohol + NAD+ <=> 2-Methylbenzaldehyde + NADH + H+ (R05348, EC 1.1.1.90). Catalysed by aryl-alcohol dehydrogenase: EG339_01550.
  3-Methylbenzyl alcohol => 3-Methylbenzaldehyde. 3-Methylbenzyl alcohol + NAD+ <=> 3-Methylbenzaldehyde + NADH + H+ (R05347, EC 1.1.1.90). Catalysed by aryl-alcohol dehydrogenase: EG339_01550.

This pathway is Xylene degradation - Chryseobacterium bernardetii.
KEGG pathway cben00622
Class: Metabolism > Xenobiotics biodegradation and metabolism
